MapMan bin: Vesicle trafficking > post-Golgi trafficking > clathrin coated vesicle (CCV) machinery > CCV accessory factor activities > regulatory protein (MTV1)
Species: Sorghum bicolor
Database: MapMan bin assignment (PLAZA 5.0)
Identifier: 22.3.1.8.3
Parent bin: Vesicle trafficking > post-Golgi trafficking > clathrin coated vesicle (CCV) machinery > CCV accessory factor activities

Genes assigned to this bin (1):
- LOC8078098 (tRNase Z TRZ3, mitochondrial)
